Chromatin organisation > histone chaperone activities > CAF1 histone chaperone complex > component CAF1c/MSI
Erigeron canadensis, MapMan bin assignment (PLAZA 5.0)

Identifier: 12.2.1.3
Parent bin: Chromatin organisation > histone chaperone activities > CAF1 histone chaperone complex

Genes assigned to this bin (7):
ECA240G3556, ECA236G1187, ECA247G1634, ECA240G1157, ECA232G2697, ECA236G4836, ECA246G0532
